# Mycolic acid biosynthesis - Treponema sp. OMZ 838
KEGG pathway trm00074
Organism: Treponema sp. OMZ 838 (Prokaryotes > Bacteria > Spirochaetota > Treponema)
Projected from a reference pathway through KEGG orthologs, so not all of it need apply to this organism.
Class: Metabolism > Lipid metabolism

Reactions:
  Malonyl-CoA + Acyl-carrier protein => Malonyl-[acyl-carrier protein]. Malonyl-CoA + Acyl-carrier protein <=> CoA + Malonyl-[acyl-carrier protein] (R01626, EC 2.3.1.39). Catalysed by [acyl-carrier-protein] S-malonyltransferase: JO41_03845.
  Apo-[acyl-carrier protein] => Acyl-carrier protein. CoA + Apo-[acyl-carrier protein] <=> Adenosine 3',5'-bisphosphate + Acyl-carrier protein (R01625, EC 2.7.8.7). Catalysed by holo-[acyl-carrier protein] synthase: JO41_12650.

Other genes on the map:
  JO41_01400: acyl carrier protein [K02078]
